Riboflavin metabolism in Bacillus gobiensis FJAT 4402
Subsystem of EMBL GEMs Bacillus gobiensis FJAT 4402, a genome-scale metabolic model of Bacillus gobiensis FJAT 4402. It holds 3 reactions and 3 genes.
The model file names no subsystems; reactions are grouped by the subsystem or pathway that their identifiers have in BiGG, VMH, KEGG or MetaCyc, so a group may be only a fragment of its pathway.

1. ACP1 FMN (ACP1_FMN), EC 3.1.3.2
   FMN + H2O → Phosphate + Riboflavin  (cytosol)
   Genes: WP_053602012.1

2. GTP cyclohydrolase II (GTPCII)
   GTP + 3 H2O → Formate + 2 H+ + Diphosphate + 2 5 Diamino 6 hydroxy 4 5 phosphoribosylamino pyrimidine  (cytosol)
   Genes: WP_053603222.1

3. Diaminohydroxyphosphoribosylaminopyrimidine deaminase (DHPPDA)
   H+ + H2O + 2 5 Diamino 6 hydroxy 4 5 phosphoribosylamino pyrimidine → 5-Amino-6-(5'-phosphoribosylamino)uracil + Ammonium  (cytosol)
   Genes: WP_053603224.1